Organism: Manihot esculenta
Source: MapMan bin assignment (MapMan store resource 540)

Genes assigned to this bin (4):
LOC110600282, LOC110609269, LOC110630902, manes.18g064600

MapMan bin: Cellular respiration > oxidative phosphorylation > cytochrome c oxidase complex > core components > component COX6b
Identifier: 2.4.5.1.7
Parent bin: Cellular respiration > oxidative phosphorylation > cytochrome c oxidase complex > core components
